2-deoxy-D-ribose 1-phosphate degradation in Radiobacillus deserti

Class: Carbohydrate degradation. Proteins placed by automatic annotation (unreviewed entries).

Sub-pathway: D-glyceraldehyde 3-phosphate and acetaldehyde from 2-deoxy-alpha-D-ribose 1-phosphate
Step 2 of 2: deoxyribose-phosphate aldolase (EC 4.1.2.4). Genes: deoC (FN924_10930, A0A516KGX4)
  2-deoxy-D-ribose 5-phosphate = D-glyceraldehyde 3-phosphate + acetaldehyde [RHEA:12821]
